Organism: Equus caballus

Ligands in cell-cell communication lists:
KNG1: listed by ConnectomeDB2025; inferred from the human pair; PMID 10422787, 34518695, 8063797, 9111052

Receptor: BDKRB1